1,6-anhydro-N-acetylmuramate degradation in Pelistega suis

Class: Amino-sugar metabolism. Proteins placed by automatic annotation (unreviewed entries).

Member: anhydro-N-acetylmuramic acid kinase (EC 2.7.1.170). Genes: anmK (HKX39_01175, A0A849P2C3)
  1,6-anhydro-N-acetyl-beta-muramate + ATP + H2O = N-acetyl-D-muramate 6-phosphate + ADP + H(+) [RHEA:24952]
